Pathway: Styrene degradation - Listeria welshimeri
KEGG pathway lwe00643
Organism: Listeria welshimeri (Prokaryotes > Bacteria > Bacilli > Listeria)
Derived from the reference map by orthology, which does not show that the pathway is active here.
Class: Metabolism > Xenobiotics biodegradation and metabolism

[Reactions]
* Lactoyl-CoA => (S)-Lactate. Lactoyl-CoA + Acetate <=> (S)-Lactate + Acetyl-CoA (R05508, EC 2.8.3.1). Catalysed by propionate CoA-transferase: pct (lwe2190).
* Acrylamide => Acrylic acid. Acrylic acid + Ammonia <=> Acrylamide + H2O (R05551, EC 3.5.1.4). Catalysed by amidase: lwe2553.
* 3-Vinylcatechol => 2-Hydroxy-6-oxoocta-2,4,7-trienoate. 3-Vinylcatechol + Oxygen <=> 2-Hydroxy-6-oxoocta-2,4,7-trienoate (R05404, EC 1.13.11.2). Catalysed by catechol 2,3-dioxygenase: lwe0613.
* 2-Phenylacetamide => Phenylacetic acid. 2-Phenylacetamide + H2O <=> Phenylacetic acid + Ammonia (R02540, EC 3.5.1.4). Catalysed by amidase: lwe2553.
